One subsystem of EMBL GEMs Novosphingobium lentum NBRC 107847, a genome-scale metabolic model of Novosphingobium lentum NBRC 107847: 70 reactions and 38 genes.
The model file names no subsystems; reactions are grouped by the subsystem or pathway that their identifiers have in BiGG, VMH, KEGG or MetaCyc, so a group may be only a fragment of its pathway.

1. Adenylate kinase, EC 2.7.4.3
   AMP + ATP ⇌ 2 ADP  (cytosol)
   Genes: WP_068072918.1

2. Adentylate kinase (GTP), EC 2.7.4.4
   AMP + GTP ⇌ ADP + GDP  (cytosol)
   Genes: WP_068072918.1

3. Adenylate cyclase, EC 4.6.1.1
   ATP → CAMP + Diphosphate  (cytosol)
   Genes: WP_068073035.1 or WP_068073167.1

4. 3',5'-cyclic-nucleotide phosphodiesterase, EC 3.1.4.53
   CAMP + H2O → AMP + H+  (cytosol)
   Genes: WP_068077152.1 or WP_068078119.1 or WP_084355767.1

5. Adenosine kinase, EC 2.7.1.74
   Adenosine + ATP → ADP + AMP + H+  (cytosol)
   Genes: WP_068070689.1 or WP_068072918.1

6. AMP nucleosidase, EC 3.2.2.4
   AMP + H2O → Adenine + Alpha-D-Ribose 5-phosphate  (cytosol)
   Genes: WP_068072680.1

7. Adenine deaminase, EC 3.5.4.2
   Adenine + H+ + H2O → Hypoxanthine + Ammonium  (cytosol)
   Genes: WP_068072447.1

8. Hypoxanthine dehydrogenase, EC 1.17.1.4
   H2O + Hypoxanthine + NAD+ → H+ + NADH + Xanthine  (cytosol)
   Genes: WP_068073342.1

9. Xanthine dehydrogenase, EC 1.17.1.4
   H2O + NAD+ + Xanthine → H+ + NADH + Urate  (cytosol)
   Genes: WP_068073342.1

10. Adenine phosphoribosyltransferase, EC 2.4.2.8
   Adenine + 5-Phospho-alpha-D-ribose 1-diphosphate → AMP + Diphosphate  (cytosol)
   Genes: WP_068076276.1

11. ATP amine hydrolysis (spontaneous), EC 3.5.4.18
   ATP + H+ + H2O → ITP + Ammonium  (cytosol)
   Genes: none (spontaneous)

12. Nucleoside triphosphate pyrophosphorylase (itp), EC 3.6.1.8
   H2O + ITP → H+ + IMP + Diphosphate  (cytosol)
   Genes: WP_068075914.1

13. Cytidine deaminase, EC 3.5.4.5
   Cytidine + H+ + H2O → Ammonium + Uridine  (cytosol)
   Genes: WP_068070700.1

14. Uridine kinase  ATPUridine, EC 2.7.1.48
   ATP + Uridine → ADP + H+ + UMP  (cytosol)

15. UMP kinase, EC 2.7.4.4
   ATP + UMP ⇌ ADP + UDP  (cytosol)
   Genes: WP_068074453.1 or WP_068077836.1

16. Cytidylate kinase (CMP), EC 2.7.4.25
   ATP + CMP ⇌ ADP + CDP  (cytosol)
   Genes: WP_068074453.1 or WP_068077836.1

17. Nucleoside-diphosphate kinase (ATP:CDP), EC 2.7.4.6
   ATP + CDP ⇌ ADP + CTP  (cytosol)
   Genes: WP_068074606.1

18. Nucleoside triphosphate pyrophosphorylase (ctp), EC 3.6.1.8
   CTP + H2O → CMP + H+ + Diphosphate  (cytosol)
   Genes: WP_068076469.1 or WP_068076807.1

19. Ribonucleoside triphosphate reductase  CTP, EC 1.17.4.2
   CTP + Reduced thioredoxin → DCTP + H2O + Oxidized thioredoxin  (cytosol)
   Genes: WP_084356061.1

20. DCTP deaminase, EC 3.5.4.13
   DCTP + H+ + H2O → DUTP + Ammonium  (cytosol)
   Genes: WP_068070698.1

21. DUTP diphosphatase, EC 3.6.1.23
   DUTP + H2O → DUMP + H+ + Diphosphate  (cytosol)
   Genes: WP_068072825.1 or WP_068077412.1

22. Thymidylate synthase, EC 2.1.1.45
   DUMP + 5,10-Methylenetetrahydrofolate → 7,8-Dihydrofolate + DTMP  (cytosol)
   Genes: WP_068076424.1 or WP_084356145.1

23. DTMP kinase, EC 2.7.4.9
   ATP + DTMP ⇌ ADP + DTDP  (cytosol)
   Genes: WP_068076474.1

24. Nucleoside-diphosphate kinase (ATP:dTDP), EC 2.7.4.6
   ATP + DTDP ⇌ ADP + DTTP  (cytosol)
   Genes: WP_068074606.1

25. Nucleoside triphosphate pyrophosphorylase (dttp), EC 3.6.1.19
   DTTP + H2O → DTMP + H+ + Diphosphate  (cytosol)
   Genes: WP_068072825.1 or WP_068076469.1

26. Uridylate kinase (dUMP), EC 2.7.4.9
   ATP + DUMP ⇌ ADP + DUDP  (cytosol)
   Genes: WP_068077836.1

27. Nucleoside-diphosphate kinase (ATP:dUDP), EC 2.7.4.6
   ATP + DUDP ⇌ ADP + DUTP  (cytosol)
   Genes: WP_068074606.1

28. Nucleoside-diphosphate kinase (ATP:dCDP), EC 2.7.4.6
   ATP + DCDP ⇌ ADP + DCTP  (cytosol)
   Genes: WP_068074606.1

29. Nucleoside triphosphate pyrophosphorylase (dctp), EC 3.6.1.65
   DCTP + H2O → DCMP + H+ + Diphosphate  (cytosol)
   Genes: WP_068072825.1 or WP_068076469.1 or WP_068076807.1

30. Cytidylate kinase (dCMP), EC 2.7.4.25
   ATP + DCMP ⇌ ADP + DCDP  (cytosol)
   Genes: WP_068074453.1 or WP_068077836.1

31. Ribonucleoside-diphosphate reductase (CDP), EC 1.17.4.1
   CDP + Reduced thioredoxin → DCDP + H2O + Oxidized thioredoxin  (cytosol)
   Genes: WP_068076412.1 or WP_068077293.1

32. Diguanylate cyclase
   2 GTP → 2 Diphosphate + Cyclic diguanosine monophosphate  (cytosol)
   Genes: WP_068071414.1 or WP_068074496.1 or WP_068074553.1 or WP_068076467.1 or WP_084355857.1 or WP_084355936.1

33. Deoxyuridine kinase (ATP:Deoxyuridine), EC 2.7.1.21
   ATP + Deoxyuridine → ADP + DUMP + H+  (cytosol)
   Genes: WP_068072958.1

34. Guanosine kinase, EC 2.7.1.73
   ATP + Guanosine → ADP + GMP + H+  (cytosol)
   Genes: WP_068070689.1

35. Guanylate kinase (GMP:ATP), EC 2.7.4.8
   ATP + GMP ⇌ ADP + GDP  (cytosol)
   Genes: WP_068073678.1

36. GTP amine hydrolysis (spontaneous)
   GTP + H+ + H2O → Ammonium + XTP  (cytosol)
   Genes: none (spontaneous)

37. Nucleoside triphosphate pyrophosphorylase (xtp), EC 3.6.1.66
   H2O + XTP → H+ + Diphosphate + Xanthosine 5'-phosphate  (cytosol)
   Genes: WP_068075914.1

38. Guanylate cyclase, EC 4.6.1.2
   GTP → 3',5'-Cyclic GMP + Diphosphate  (cytosol)
   Genes: WP_068073035.1

39. 3',5'-cyclic-nucleotide phosphodiesterase, EC 3.1.4.35
   3',5'-Cyclic GMP + H2O → GMP + H+  (cytosol)
   Genes: WP_068077152.1 or WP_084355767.1

40. Guanine phosphoribosyltransferase, EC 2.4.2.8
   Guanine + 5-Phospho-alpha-D-ribose 1-diphosphate → GMP + Diphosphate  (cytosol)

41. Linear diguanylate phosphodiesterase
   H2O + 5-Phosphoguanylyl(3->5)guanosine → 2 GMP + H+  (cytosol)

42. Nucleoside-diphosphate kinase (ATP:GDP), EC 2.7.4.6
   ATP + GDP ⇌ ADP + GTP  (cytosol)
   Genes: WP_068074606.1

43. Nucleoside-diphosphate kinase (ATP:UDP), EC 2.7.4.6
   ATP + UDP ⇌ ADP + UTP  (cytosol)
   Genes: WP_068074606.1

44. Nucleoside triphosphate pyrophosphorylase (utp), EC 3.6.1.8
   H2O + UTP → H+ + Diphosphate + UMP  (cytosol)
   Genes: WP_068076469.1

45. Ribonucleoside triphosphate reductase  UTP, EC 1.17.4.2
   Reduced thioredoxin + UTP → DUTP + H2O + Oxidized thioredoxin  (cytosol)
   Genes: WP_084356061.1

46. Nicotinate-nucleotide adenylyltransferase, EC 2.7.7.18
   ATP + H+ + Nicotinate D-ribonucleotide ⇌ Deamino-NAD+ + Diphosphate  (cytosol)
   Genes: WP_068070607.1

47. 5'-nucleotidase (XMP), EC 3.1.3.5
   H2O + Xanthosine 5'-phosphate → Phosphate + Xanthosine  (periplasm)
   Genes: WP_068077476.1

48. 5'-nucleotidase (UMP), EC 3.1.3.5
   H2O + UMP → Phosphate + Uridine  (periplasm)
   Genes: WP_068077476.1

49. 5'-nucleotidase (dCMP), EC 3.1.3.89
   DCMP + H2O → Deoxycytidine + Phosphate  (periplasm)
   Genes: WP_068077476.1

50. 5'-nucleotidase (CMP), EC 3.1.3.91
   CMP + H2O → Cytidine + Phosphate  (periplasm)
   Genes: WP_068077476.1

51. 5'-nucleotidase (dTMP), EC 3.1.3.89
   DTMP + H2O → Phosphate + Thymidine  (periplasm)
   Genes: WP_068077476.1

52. 5'-nucleotidase (dAMP), EC 3.1.3.89
   DAMP + H2O → Deoxyadenosine + Phosphate  (periplasm)
   Genes: WP_068077476.1

53. 5'-nucleotidase (AMP), EC 3.1.3.5
   AMP + H2O → Adenosine + Phosphate  (periplasm)
   Genes: WP_068077476.1

54. 5'-nucleotidase (dGMP), EC 3.1.3.89
   DGMP + H2O → Deoxyguanosine + Phosphate  (periplasm)
   Genes: WP_068077476.1

55. 5'-nucleotidase (GMP), EC 3.1.3.5
   GMP + H2O → Guanosine + Phosphate  (periplasm)
   Genes: WP_068077476.1

56. Nucleoside triphosphate pyrophosphorylase (gtp), EC 3.6.1.8
   GTP + H2O → GMP + H+ + Diphosphate  (cytosol)
   Genes: WP_068076469.1

57. Nucleoside triphosphate pyrophosphorylase (atp), EC 3.6.1.8
   ATP + H2O → AMP + H+ + Diphosphate  (cytosol)
   Genes: WP_068076469.1

58. Ribonucleoside-diphosphate reductase (ADP), EC 1.17.4.1
   ADP + Reduced thioredoxin → DADP + H2O + Oxidized thioredoxin  (cytosol)
   Genes: WP_068076412.1 or WP_068077293.1

59. Deoxyadenylate kinase, EC 2.7.4.3
   ATP + DAMP ⇌ ADP + DADP  (cytosol)
   Genes: WP_068072918.1

60. Nucleoside-diphosphate kinase (ATP:dADP), EC 2.7.4.6
   ATP + DADP ⇌ ADP + DATP  (cytosol)
   Genes: WP_068074606.1

61. Nucleoside triphosphate pyrophosphorylase (datp), EC 3.6.1.19
   DATP + H2O → DAMP + H+ + Diphosphate  (cytosol)
   Genes: WP_068076469.1

62. Ribonucleoside-diphosphate reductase (GDP), EC 1.17.4.1
   GDP + Reduced thioredoxin → DGDP + H2O + Oxidized thioredoxin  (cytosol)
   Genes: WP_068076412.1 or WP_068077293.1

63. Deoxyguanylate kinase (dGMP:ATP), EC 2.7.4.8
   ATP + DGMP ⇌ ADP + DGDP  (cytosol)
   Genes: WP_068073678.1

64. Nucleoside-diphosphate kinase (ATP:dGDP), EC 2.7.4.6
   ATP + DGDP ⇌ ADP + DGTP  (cytosol)
   Genes: WP_068074606.1

65. Nucleoside triphosphate pyrophosphorylase (dgtp), EC 3.6.1.19
   DGTP + H2O → DGMP + H+ + Diphosphate  (cytosol)
   Genes: WP_068076469.1

66. Nucleoside triphosphate tripolyhydrolase, EC 3.1.5.1
   DGTP + H2O → Deoxyguanosine + Inorganic triphosphate  (cytosol)
   Genes: WP_068072844.1

67. Ribonucleoside-diphosphate reductase (UDP), EC 1.17.4.1
   Reduced thioredoxin + UDP → DUDP + H2O + Oxidized thioredoxin  (cytosol)
   Genes: WP_068076412.1 or WP_068077293.1

68. Ribonucleoside triphosphate reductase  ATP, EC 1.17.4.2
   ATP + Reduced thioredoxin → DATP + H2O + Oxidized thioredoxin  (cytosol)
   Genes: WP_084356061.1

69. Ribonucleoside triphosphate reductase  GTP, EC 1.17.4.2
   GTP + Reduced thioredoxin → DGTP + H2O + Oxidized thioredoxin  (cytosol)
   Genes: WP_084356061.1

70. Thymidine kinase (ATP:thymidine), EC 2.7.1.21
   ATP + Thymidine → ADP + DTMP + H+  (cytosol)
   Genes: WP_068072958.1

Genes: WP_068072447.1, WP_068072918.1, WP_068073035.1, WP_068073167.1, WP_068070689.1, WP_068076276.1, WP_068072680.1, WP_068070700.1, WP_068074453.1, WP_068077836.1, WP_068070698.1, WP_068073678.1, WP_068071414.1, WP_068074496.1, WP_068074553.1, WP_068076467.1, WP_084355857.1, WP_084355936.1, WP_068076474.1, WP_068072958.1, WP_068072825.1, WP_068077412.1, WP_068073342.1, WP_068074606.1, WP_068070607.1, WP_068077476.1, WP_068076469.1, WP_068075914.1, WP_068076807.1, WP_068072844.1, WP_068077152.1, WP_068078119.1, WP_084355767.1, WP_068076412.1, WP_068077293.1, WP_084356061.1, WP_068076424.1, WP_084356145.1

Subsystem: Nucleotide Salvage Pathway